Pathway: Phenylalanine, tyrosine and tryptophan biosynthesis - Rhodoblastus sp. SSC7
KEGG pathway rhj00400
Organism: Rhodoblastus sp. SSC7 (Prokaryotes > Bacteria > Alphaproteobacteria > Rhodoblastus)
Genes are placed on KEGG's reference pathway by orthology. The organism may not use every step.
Only part of this genome's gene assignments is listed here.
Class: Metabolism > Amino acid metabolism

Tryptophan biosynthesis, chorismate => tryptophan (module M00023, complete in this genome):
(1) Chorismate => Anthranilate. Chorismate + Ammonia <=> Anthranilate + Pyruvate + H2O (R00985, EC 4.1.3.27). Catalysed by anthranilate synthase component I: trpE (HZY79_11820); anthranilate synthase/phosphoribosyltransferase: trpD (HZY79_11805). Alternatively: Chorismate + L-Glutamine <=> Anthranilate + Pyruvate + L-Glutamate (R00986, EC 4.1.3.27). Catalysed by anthranilate synthase component I: trpE; anthranilate synthase/phosphoribosyltransferase: trpD.
(2) Anthranilate <=> N-(5-Phospho-D-ribosyl)anthranilate. N-(5-Phospho-D-ribosyl)anthranilate + Diphosphate <=> Anthranilate + 5-Phospho-alpha-D-ribose 1-diphosphate (R01073, EC 2.4.2.18). Catalysed by anthranilate phosphoribosyltransferase: trpD (HZY79_12050); anthranilate synthase/phosphoribosyltransferase: trpD.
(3) N-(5-Phospho-D-ribosyl)anthranilate <=> 1-(2-Carboxyphenylamino)-1-deoxy-D-ribulose 5-phosphate (R03509, EC 5.3.1.24). Catalysed by phosphoribosylanthranilate isomerase: HZY79_12055.
(4) 1-(2-Carboxyphenylamino)-1-deoxy-D-ribulose 5-phosphate <=> Indoleglycerol phosphate. 1-(2-Carboxyphenylamino)-1-deoxy-D-ribulose 5-phosphate <=> Indoleglycerol phosphate + CO2 + H2O (R03508, EC 4.1.1.48). Catalysed by indole-3-glycerol phosphate synthase: trpC (HZY79_11800).
(5) Indoleglycerol phosphate <=> L-Tryptophan. L-Serine + Indoleglycerol phosphate <=> L-Tryptophan + D-Glyceraldehyde 3-phosphate + H2O (R02722, EC 4.2.1.20). Catalysed by tryptophan synthase alpha chain: HZY79_02430; tryptophan synthase beta chain: trpB (HZY79_03545); tryptophan synthase beta chain: HZY79_03220.

Shikimate pathway, phosphoenolpyruvate + erythrose-4P => chorismate (module M00022, partly present):
(1) Phosphoenolpyruvate + D-Erythrose 4-phosphate => 2-Dehydro-3-deoxy-D-arabino-heptonate 7-phosphate. Phosphoenolpyruvate + D-Erythrose 4-phosphate + H2O <=> 2-Dehydro-3-deoxy-D-arabino-heptonate 7-phosphate + Orthophosphate (R01826, EC 2.5.1.54). Catalysed by 3-deoxy-7-phosphoheptulonate synthase: HZY79_14215.
(2) 2-Dehydro-3-deoxy-D-arabino-heptonate 7-phosphate => 3-Dehydroquinate. 2-Dehydro-3-deoxy-D-arabino-heptonate 7-phosphate <=> 3-Dehydroquinate + Orthophosphate (R03083, EC 4.2.3.4). Catalysed by shikimate kinase / 3-dehydroquinate synthase: HZY79_07320.
(3) 3-Dehydroquinate <=> 3-Dehydroshikimate. Reaction R03084.
(4) 3-Dehydroshikimate <=> Shikimate. Shikimate + NADP+ <=> 3-Dehydroshikimate + NADPH + H+ (R02413, EC 1.1.1.25). Catalysed by shikimate dehydrogenase: HZY79_01250.
(5) Shikimate => Shikimate 3-phosphate. ATP + Shikimate <=> ADP + Shikimate 3-phosphate (R02412, EC 2.7.1.71). Catalysed by shikimate kinase / 3-dehydroquinate synthase: HZY79_07320.
(6) Shikimate 3-phosphate <=> 5-O-(1-Carboxyvinyl)-3-phosphoshikimate. Phosphoenolpyruvate + Shikimate 3-phosphate <=> Orthophosphate + 5-O-(1-Carboxyvinyl)-3-phosphoshikimate (R03460, EC 2.5.1.19). Catalysed by 3-phosphoshikimate 1-carboxyvinyltransferase: aroA (HZY79_03625).
(7) 5-O-(1-Carboxyvinyl)-3-phosphoshikimate => Chorismate. 5-O-(1-Carboxyvinyl)-3-phosphoshikimate <=> Chorismate + Orthophosphate (R01714, EC 4.2.3.5). Catalysed by chorismate synthase: aroC (HZY79_15380).

Further reactions:
- Prephenate => Phenylpyruvate. Prephenate <=> Phenylpyruvate + H2O + CO2 (R01373, EC 4.2.1.51, 4.2.1.91). Catalysed by cyclohexadienyl dehydratase: HZY79_14610; prephenate dehydratase: HZY79_02920.
- Phenylpyruvate <=> L-Phenylalanine. L-Phenylalanine + 2-Oxoglutarate <=> Phenylpyruvate + L-Glutamate (R00694, EC 2.6.1.1, 2.6.1.9). Catalysed by aspartate aminotransferase: HZY79_09175; histidinol-phosphate aminotransferase: HZY79_05415, hisC (HZY79_08990).
- 3-(4-Hydroxyphenyl)pyruvate <=> L-Tyrosine. L-Tyrosine + 2-Oxoglutarate <=> 3-(4-Hydroxyphenyl)pyruvate + L-Glutamate (R00734, EC 2.6.1.1, 2.6.1.9). Catalysed by aspartate aminotransferase: HZY79_09175; histidinol-phosphate aminotransferase: HZY79_05415, hisC.
- L-Arogenate => L-Phenylalanine. L-Arogenate <=> L-Phenylalanine + H2O + CO2 (R00691, EC 4.2.1.51, 4.2.1.91). Catalysed by cyclohexadienyl dehydratase: HZY79_14610; prephenate dehydratase: HZY79_02920.
- Indoleglycerol phosphate <=> Indole. Indoleglycerol phosphate <=> Indole + D-Glyceraldehyde 3-phosphate (R02340, EC 4.2.1.20). Catalysed by tryptophan synthase alpha chain: HZY79_02430; tryptophan synthase beta chain: trpB; tryptophan synthase beta chain: HZY79_03220.
- Indole => L-Tryptophan. L-Serine + Indole <=> L-Tryptophan + H2O (R00674, EC 4.2.1.20). Catalysed by tryptophan synthase alpha chain: HZY79_02430; tryptophan synthase beta chain: trpB; tryptophan synthase beta chain: HZY79_03220.

Modules complete in this genome:
- Tryptophan biosynthesis, chorismate => tryptophan (M00023)
